Organism: Beta vulgaris
Source: MapMan bin assignment (PLAZA 5.0)

Genes assigned to this bin (2):
- EL10Ac4g10321
- EL10Ac7g16422

MapMan bin: Phytohormone action > jasmonic acid > biosynthesis > 13-lipoxygenase (LOX)
Identifier: 11.7.1.2
Parent bin: Phytohormone action > jasmonic acid > biosynthesis
